Organism: Caldovatus sediminis. Proteins placed by automatic annotation (unreviewed entries).

Member: glycerol-3-phosphate dehydrogenase [NAD(P)(+)] (EC 1.1.1.94); glycerol-3-phosphate dehydrogenase (NAD(+)) (EC 1.1.1.8). Genes: gpsA (GCM10010964_38950, A0A8J2ZF00)
  sn-glycerol 3-phosphate + NAD(+) = dihydroxyacetone phosphate + NADH + H(+) [RHEA:11092]
  sn-glycerol 3-phosphate + NADP(+) = dihydroxyacetone phosphate + NADPH + H(+) [RHEA:11096]

Pathway: glycerophospholipid metabolism (membrane lipid metabolism) in Caldovatus sediminis.
